One subsystem of EMBL GEMs Turneriella parva DSM 21527, a genome-scale metabolic model of Turneriella parva DSM 21527: 10 reactions and 7 genes.
The model file names no subsystems; reactions are grouped by the subsystem or pathway that their identifiers have in BiGG, VMH, KEGG or MetaCyc, so a group may be only a fragment of its pathway.

1. Glucose 6-phosphate dehydrogenase, EC 1.1.1.49
   D-Glucose 6-phosphate + NADP+ <-> 6-phospho-D-glucono-1,5-lactone + H+ + NADPH  (cytosol)

2. 6-phosphogluconolactonase, EC 3.1.1.31
   6-phospho-D-glucono-1,5-lactone + H2O -> 6-Phospho-D-gluconate + H+  (cytosol)
   Genes: WP_014802050.1

3. Phosphogluconate dehydrogenase, EC 1.1.1.44
   6-Phospho-D-gluconate + NADP+ -> CO2 + NADPH + D-Ribulose 5-phosphate  (cytosol)

4. Ribulose 5-phosphate 3-epimerase, EC 5.1.3.1
   D-Ribulose 5-phosphate <-> D-Xylulose 5-phosphate  (cytosol)
   Genes: WP_014804055.1

5. Transketolase, EC 2.2.1.1
   Alpha-D-Ribose 5-phosphate + D-Xylulose 5-phosphate <-> Glyceraldehyde 3-phosphate + Sedoheptulose 7-phosphate  (cytosol)
   Genes: WP_014804789.1 and WP_014805186.1

6. Transaldolase, EC 2.2.1.2
   Glyceraldehyde 3-phosphate + Sedoheptulose 7-phosphate <-> D-Erythrose 4-phosphate + D-Fructose 6-phosphate  (cytosol)
   Genes: WP_014803080.1

7. Sedoheptulose 1,7-bisphosphate D-glyceraldehyde-3-phosphate-lyase, EC 4.1.2.13
   Sedoheptulose 1,7-bisphosphate <-> Dihydroxyacetone phosphate + D-Erythrose 4-phosphate  (cytosol)

8. Transketolase, EC 2.2.1.1
   D-Erythrose 4-phosphate + D-Xylulose 5-phosphate <-> D-Fructose 6-phosphate + Glyceraldehyde 3-phosphate  (cytosol)
   Genes: WP_014804789.1 and WP_014805186.1

9. Phosphofructokinase (s7p), EC 2.7.1.11
   ATP + Sedoheptulose 7-phosphate -> ADP + H+ + Sedoheptulose 1,7-bisphosphate  (cytosol)
   Genes: WP_014801594.1

10. Ribose-5-phosphate isomerase, EC 5.3.1.6
   Alpha-D-Ribose 5-phosphate <-> D-Ribulose 5-phosphate  (cytosol)
   Genes: WP_014801298.1

Subsystem: Pentose phosphate pathway